Organism: Pseudoalteromonas arctica. Proteins placed by automatic annotation (unreviewed entries).

Member: apolipoprotein N-acyltransferase (EC 2.3.1.269). Genes: lnt (HHO47_07815, A0A7Y0DU27)
  N-terminal S-1,2-diacyl-sn-glyceryl-L-cysteinyl-[lipoprotein] + a glycerophospholipid = N-acyl-S-1,2-diacyl-sn-glyceryl-L-cysteinyl-[lipoprotein] + a 2-acyl-sn-glycero-3-phospholipid + H(+) [RHEA:48228]

Pathway: lipoprotein biosynthesis (N-acyl transfer) (protein modification) in Pseudoalteromonas arctica.
